Peptidoglycan biosynthesis in Streptomyces arboris

Class: Cell wall biogenesis. Proteins placed by automatic annotation (unreviewed entries).

Member: D-alanine--D-alanine ligase (EC 6.3.2.4). Genes: ddl (F5983_12675, A0A5N5EMI5)
  2 D-alanine + ATP = D-alanyl-D-alanine + ADP + phosphate + H(+) [RHEA:11224]
Member: UDP-N-acetylmuramate dehydrogenase (EC 1.3.1.98). Genes: murB (F5983_05315, A0A5N5ES96)
  UDP-N-acetyl-alpha-D-muramate + NADP(+) = UDP-N-acetyl-3-O-(1-carboxyvinyl)-alpha-D-glucosamine + NADPH + H(+) [RHEA:12248]
Member: UDP-N-acetylmuramoyl-L-alanine--D-glutamate ligase (EC 6.3.2.9). Genes: murD (F5983_28745, A0A5N5EEI0)
  UDP-N-acetyl-alpha-D-muramoyl-L-alanine + D-glutamate + ATP = UDP-N-acetyl-alpha-D-muramoyl-L-alanyl-D-glutamate + ADP + phosphate + H(+) [RHEA:16429]
Member: UDP-N-acetylglucosamine 1-carboxyvinyltransferase (EC 2.5.1.7). Genes: murA (F5983_27250, A0A5N5EF01)
  phosphoenolpyruvate + UDP-N-acetyl-alpha-D-glucosamine = UDP-N-acetyl-3-O-(1-carboxyvinyl)-alpha-D-glucosamine + phosphate [RHEA:18681]
Member: UDP-N-acetylmuramate--L-alanine ligase (EC 6.3.2.8). Genes: murC (F5983_24645, A0A5N5EJC5)
  UDP-N-acetyl-alpha-D-muramate + L-alanine + ATP = UDP-N-acetyl-alpha-D-muramoyl-L-alanine + ADP + phosphate + H(+) [RHEA:23372]
Member: UDP-N-acetylmuramoyl-L-alanyl-D-glutamate--2,6-diaminopimelate ligase (EC 6.3.2.13). Genes: murE (F5983_28760, A0A5N5EHB7), murE (F5983_10550, A0A5N5EQ61)
  UDP-N-acetyl-alpha-D-muramoyl-L-alanyl-D-glutamate + meso-2,6-diaminopimelate + ATP = UDP-N-acetyl-alpha-D-muramoyl-L-alanyl-gamma-D-glutamyl-meso-2,6-diaminopimelate + ADP + phosphate + H(+) [RHEA:23676]
Member: UDP-N-acetylmuramoyl-tripeptide--D-alanyl-D-alanine ligase (EC 6.3.2.10). Genes: murF (F5983_28755, A0A5N5EJQ6)
  D-alanyl-D-alanine + UDP-N-acetyl-alpha-D-muramoyl-L-alanyl-gamma-D-glutamyl-meso-2,6-diaminopimelate + ATP = UDP-N-acetyl-alpha-D-muramoyl-L-alanyl-gamma-D-glutamyl-meso-2,6-diaminopimeloyl-D-alanyl-D-alanine + ADP + phosphate + H(+) [RHEA:28374]
Member: phospho-N-acetylmuramoyl-pentapeptide-transferase (EC 2.7.8.13). Genes: mraY (F5983_28750, A0A5N5EE85)
  UDP-N-acetyl-alpha-D-muramoyl-L-alanyl-gamma-D-glutamyl-meso-2,6-diaminopimeloyl-D-alanyl-D-alanine + di-trans,octa-cis-undecaprenyl phosphate = di-trans,octa-cis-undecaprenyl diphospho-N-acetyl-alpha-D-muramoyl-L-alanyl-D-glutamyl-meso-2,6-diaminopimeloyl-D-alanyl-D-alanine + UMP [RHEA:28386]
Member: undecaprenyldiphospho-muramoylpentapeptide beta-N-acetylglucosaminyltransferase (EC 2.4.1.227). Genes: murG (F5983_28735, A0A5N5EF36), murG (F5983_15625, A0A5N5EL52)
  di-trans,octa-cis-undecaprenyl diphospho-N-acetyl-alpha-D-muramoyl-L-alanyl-D-glutamyl-meso-2,6-diaminopimeloyl-D-alanyl-D-alanine + UDP-N-acetyl-alpha-D-glucosamine = di-trans,octa-cis-undecaprenyl diphospho-[N-acetyl-alpha-D-glucosaminyl-(1->4)]-N-acetyl-alpha-D-muramoyl-L-alanyl-D-glutamyl-meso-2,6-diaminopimeloyl-D-alanyl-D-alanine + UDP + H(+) [RHEA:31227]
Member: lipid II isoglutaminyl synthase (glutamine-hydrolyzing) (EC 6.3.5.13); glutaminase (EC 3.5.1.2). Genes: gatD (F5983_03220, A0A5N5EYJ0)
  beta-D-GlcNAc-(1->4)-Mur2Ac(oyl-L-Ala-gamma-D-Glu-L-Lys-D-Ala-D-Ala)-di-trans,octa-cis-undecaprenyl diphosphate + L-glutamine + ATP + H2O = beta-D-GlcNAc-(1->4)-Mur2Ac(oyl-L-Ala-D-isoglutaminyl-L-Lys-D-Ala-D-Ala)-di-trans,octa-cis-undecaprenyl diphosphate + L-glutamate + ADP + phosphate + H(+) [RHEA:57928]
  L-glutamine + H2O = L-glutamate + NH4(+) [RHEA:15889]
Member: lipid II isoglutaminyl synthase (glutamine-hydrolyzing) (EC 6.3.5.13). Genes: murT (F5983_03215, A0A5N5EVL6)
  beta-D-GlcNAc-(1->4)-Mur2Ac(oyl-L-Ala-gamma-D-Glu-L-Lys-D-Ala-D-Ala)-di-trans,octa-cis-undecaprenyl diphosphate + L-glutamine + ATP + H2O = beta-D-GlcNAc-(1->4)-Mur2Ac(oyl-L-Ala-D-isoglutaminyl-L-Lys-D-Ala-D-Ala)-di-trans,octa-cis-undecaprenyl diphosphate + L-glutamate + ADP + phosphate + H(+) [RHEA:57928]
  beta-D-GlcNAc-(1->4)-Mur2Ac(oyl-L-Ala-gamma-D-Glu-L-Lys-D-Ala-D-Ala)-di-trans,octa-cis-undecaprenyl diphosphate + ATP = beta-D-GlcNAc-(1->4)-Mur2Ac(oyl-L-Ala-gamma-D-O-P-Glu-L-Lys-D-Ala-D-Ala)-di-trans,octa-cis-undecaprenyl diphosphate + ADP [RHEA:59488]
  beta-D-GlcNAc-(1->4)-Mur2Ac(oyl-L-Ala-gamma-D-O-P-Glu-L-Lys-D-Ala-D-Ala)-di-trans,octa-cis-undecaprenyl diphosphate + NH4(+) = beta-D-GlcNAc-(1->4)-Mur2Ac(oyl-L-Ala-D-isoglutaminyl-L-Lys-D-Ala-D-Ala)-di-trans,octa-cis-undecaprenyl diphosphate + phosphate + H(+) [RHEA:57932]
Other members. Genes: F5983_28920 (A0A5N5EE14), F5983_29045 (A0A5N5EEJ5), F5983_27575 (A0A5N5EKA5), F5983_15420 (A0A5N5EKQ7), F5983_22435 (A0A5N5EN18), F5983_34435 (A0A5N5EPQ3), F5983_10020 (A0A5N5EPX7), F5983_15425 (A0A5N5ERK6)
